IMP biosynthesis via salvage pathway in Schaalia georgiae F0490

Class: Purine metabolism. Proteins placed by automatic annotation (unreviewed entries).

Sub-pathway: IMP from hypoxanthine
Step 1 of 1: hypoxanthine phosphoribosyltransferase (EC 2.4.2.8). Genes: hpt (HMPREF1317_0934, J0NMH3)
  IMP + diphosphate = hypoxanthine + 5-phospho-alpha-D-ribose 1-diphosphate [RHEA:17973]
  GMP + diphosphate = guanine + 5-phospho-alpha-D-ribose 1-diphosphate [RHEA:25424]
